Pathway: Lysine biosynthesis - Micromonospora cynarisoli HUAS LYJ1
KEGG pathway mcyn00300
Organism: Micromonospora cynarisoli HUAS LYJ1
Derived from the reference map by orthology, which does not show that the pathway is active here.
Only part of this genome's gene assignments is listed here.
Class: Metabolism > Amino acid metabolism

## Reactions
* (2S,4S)-4-Hydroxy-2,3,4,5-tetrahydrodipicolinate => 2,3,4,5-Tetrahydrodipicolinate. 2,3,4,5-Tetrahydrodipicolinate + NAD+ + H2O <=> (2S,4S)-4-Hydroxy-2,3,4,5-tetrahydrodipicolinate + NADH + H+ (R04198, EC 1.17.1.8). Catalysed by 4-hydroxy-tetrahydrodipicolinate reductase: dapB (Q2K16_28725).
* (2S,4S)-4-Hydroxy-2,3,4,5-tetrahydrodipicolinate => 2,3,4,5-Tetrahydrodipicolinate. 2,3,4,5-Tetrahydrodipicolinate + NADP+ + H2O <=> (2S,4S)-4-Hydroxy-2,3,4,5-tetrahydrodipicolinate + NADPH + H+ (R04199, EC 1.17.1.8). Catalysed by 4-hydroxy-tetrahydrodipicolinate reductase: dapB.
* LL-2,6-Diaminoheptanedioate <=> meso-2,6-Diaminoheptanedioate (R02735, EC 5.1.1.7). Catalysed by diaminopimelate epimerase: dapF (Q2K16_29070).
* 2,3,4,5-Tetrahydrodipicolinate => N-Succinyl-2-L-amino-6-oxoheptanedioate. Succinyl-CoA + 2,3,4,5-Tetrahydrodipicolinate + H2O <=> CoA + N-Succinyl-2-L-amino-6-oxoheptanedioate (R04365, EC 2.3.1.117). Catalysed by 2,3,4,5-tetrahydropyridine-2,6-dicarboxylate N-succinyltransferase: dapD (Q2K16_15395).
